A KEGG organism pathway
Organism: Nitrosococcus oceani (Prokaryotes > Bacteria > other Gammaproteobacteria > Nitrosococcus)
Genes are placed on KEGG's reference pathway by orthology. The organism may not use every step.

## Genes
Noc_1712: arginase [K01476; EC 3.5.3.1]
Noc_0299: Ubiquinol-cytochrome c reductase, iron-sulfur subunit [K00411; EC 7.1.1.8]

Name of this pathway: Efferocytosis - Nitrosococcus oceani
KEGG pathway noc04148
Class: Cellular Processes > Transport and catabolism
